Fe-Mo cofactor biosynthesis in Robertmurraya kyonggiensis

Class: Cofactor biosynthesis. Proteins placed by automatic annotation (unreviewed entries).

Other members. Genes: FA727_15850 (A0A4U1D3N3)
